EMBL GEMs Dinoroseobacter shibae DFL 12 DSM 16493: Inorganic Ion Transport and Metabolism
Organism: Dinoroseobacter shibae DFL 12 DSM 16493
40 reactions and 33 genes.
The model file names no subsystems; reactions are grouped by the subsystem or pathway that their identifiers have in BiGG, VMH, KEGG or MetaCyc, so a group may be only a fragment of its pathway.

1. Calcium / sodium antiporter (1:1)
   Calcium [cytosol] + Sodium [periplasm] <-> Sodium [cytosol] + Calcium [periplasm]
   Genes: WP_012177320.1 or WP_012178211.1 or WP_012187293.1

2. Chloride transport out via proton antiport (2:1) (periplasm)
   H+ [cytosol] + 2 Chloride [periplasm] -> 2 Chloride [cytosol] + H+ [periplasm]

3. Cuprous Oxidase (Cu+1), EC 1.16.3
   4 Cu+ + 4 H+ + O2 -> 4 Cu2+ + 2 H2O  (periplasm)
   Genes: WP_007803406.1 or WP_007803424.1

4. Copper transport in via permease (no H+)
   Cu2+ [periplasm] -> Cu2+ [cytosol]
   Genes: WP_007803463.1

5. Copper (Cu+2) ABC transporter (periplasm), EC 3.6.3.4
   ATP [cytosol] + Cu2+ [cytosol] + H2O [cytosol] -> ADP [cytosol] + H+ [cytosol] + Phosphate [cytosol] + Cu2+ [periplasm]
   Genes: WP_012177931.1

6. FMNH2-dependent monooxygenase, EC 1.14.14.5
   Reduced FMN + Isethionic acid + O2 -> FMN + Glycolaldehyde + H+ + H2O + Sulfite  (cytosol)
   Genes: WP_012179418.1

7. FMNH2-dependent monooxygenase (methanesulfonate), EC 1.14.14.5
   Reduced FMN + Methanesulfonate + O2 -> Formaldehyde + FMN + H+ + H2O + Sulfite  (cytosol)
   Genes: WP_012179418.1

8. FMNH2-dependent monooxygenase (ethanesulfonate)
   Ethanesulfonate + Reduced FMN + O2 -> Acetaldehyde + FMN + H+ + H2O + Sulfite  (cytosol)
   Genes: WP_012179418.1

9. FMNH2-dependent monooxygenase (butanesulfonate), EC 1.14.14.5
   Butanesulfonate + Reduced FMN + O2 -> Butanal + FMN + H+ + H2O + Sulfite  (cytosol)
   Genes: WP_012179418.1

10. FMNH2-dependent monooxygenase (sulfoacetate)
   Reduced FMN + O2 + Sulfoacetate -> FMN + Glyoxylate + H+ + H2O + Sulfite  (cytosol)
   Genes: WP_012179418.1

11. Iron (II) transport via ABC system (periplasm)
   ATP [cytosol] + H2O [cytosol] + Fe2+ [periplasm] -> ADP [cytosol] + Fe2+ [cytosol] + H+ [cytosol] + Phosphate [cytosol]
   Genes: WP_012178138.1

12. Iron (+2) transport in via permease (no H+)
   Fe2+ [periplasm] -> Fe2+ [cytosol]
   Genes: WP_007803463.1

13. Fe-enterobactin transport via ABC system (periplasm), EC 3.6.3.34
   ATP [cytosol] + H2O [cytosol] + Fe-enterobactin [periplasm] -> ADP [cytosol] + Fe-enterobactin [cytosol] + H+ [cytosol] + Phosphate [cytosol]

14. Fe-enterobactin reduction (Fe(III)-unloading)
   FADH2 + 2 Fe-enterobactin -> 2 Enterochelin + FAD + 2 Fe2+ + 2 H+  (cytosol)

15. Enterochelin transport (secretion periplasm)
   Enterochelin [periplasm] + H+ [periplasm] -> H+ [cytosol] + Enterochelin [extracellular space]
   Genes: WP_083768424.1

16. Ferroxidase, EC 1.16.3.1
   4 Fe2+ + 4 H+ + O2 -> 4 Fe3+ + 2 H2O  (periplasm)
   Genes: WP_007803406.1 or WP_007803424.1

17. Iron (III) transport via ABC system (periplasm to cytoplasm), EC 3.6.3.30
   ATP [cytosol] + H2O [cytosol] + Fe3+ [periplasm] -> ADP [cytosol] + Fe3+ [cytosol] + H+ [cytosol] + Phosphate [cytosol]
   Genes: WP_012178013.1 and WP_012178691.1 and WP_012178693.1

18. Magnesium (Mg+2) ABC transporter (ubtake, periplasm), EC 3.6.3.2
   ATP [cytosol] + H2O [cytosol] + Magnesium [periplasm] -> ADP [cytosol] + H+ [cytosol] + Magnesium [cytosol] + Phosphate [cytosol]
   Genes: WP_012187283.1

19. Molybdate transport via ABC system (periplasm), EC 3.6.3.29
   ATP [cytosol] + H2O [cytosol] + Molybdate [periplasm] -> ADP [cytosol] + H+ [cytosol] + Molybdate [cytosol] + Phosphate [cytosol]
   Genes: WP_012180138.1 and WP_012180139.1 and WP_012180140.1

20. Sodium transport out via proton antiport (cytoplasm to periplasm)
   Sodium [cytosol] + H+ [periplasm] -> H+ [cytosol] + Sodium [periplasm]
   Genes: WP_012177394.1 or WP_012178776.1

21. Ammonia reversible transport (periplasm)
   Ammonium [periplasm] <-> Ammonium [cytosol]
   Genes: none (spontaneous)

22. Nickle (Ni+2) transport out via proton antiport (periplasm)
   Nickel [cytosol] + H+ [periplasm] -> H+ [cytosol] + Nickel [periplasm]
   Genes: WP_007803328.1

23. Nitrite transport in via proton symport, reversible (periplasm)
   H+ [periplasm] + Nitrite [periplasm] <-> H+ [cytosol] + Nitrite [cytosol]
   Genes: WP_012187308.1

24. O2 transport via diffusion (periplasm)
   O2 [periplasm] <-> O2 [cytosol]
   Genes: none (spontaneous)

25. Salmochelin S4 Fe III transport via ABC system periplasm
   ATP [cytosol] + H2O [cytosol] + Salmochelin-S4-Fe-III [periplasm] -> ADP [cytosol] + H+ [cytosol] + Phosphate [cytosol] + Salmochelin-S4-Fe-III [cytosol]

26. Salmochelin S4 Fe III reduction Fe III unloading
   FADH2 + 2 Salmochelin-S4-Fe-III -> FAD + 2 Fe2+ + 2 H+ + 2 Salmochelin-S4  (cytosol)

27. Salmochelin S4 transport secretion periplasm
   H+ [periplasm] + Salmochelin-S4 [periplasm] -> H+ [cytosol] + Salmochelin-S4 [extracellular space]

28. Sulfate transport via ABC system (periplasm), EC 3.6.3.25
   ATP [cytosol] + H2O [cytosol] + Sulfate [periplasm] -> ADP [cytosol] + H+ [cytosol] + Phosphate [cytosol] + Sulfate [cytosol]
   Genes: WP_012180138.1 and WP_012180139.1 and WP_012180140.1

29. Cadmium (Cd+2) transport out via proton antiport (periplasm)
   Cadmium [cytosol] + H+ [periplasm] -> H+ [cytosol] + Cadmium [periplasm]
   Genes: WP_007803328.1

30. Cadmium (+2) transport in via permease (no H+)
   Cadmium [periplasm] -> Cadmium [cytosol]
   Genes: WP_007803463.1

31. Cobalt (Co+2) transport out via proton antiport (periplasm)
   Co2+ [cytosol] + H+ [periplasm] -> H+ [cytosol] + Co2+ [periplasm]
   Genes: WP_007803328.1

32. Cobalt transport in via permease (no H+)
   Co2+ [periplasm] -> Co2+ [cytosol]
   Genes: WP_007803463.1

33. Potassium transport in via proton symport (periplasm)
   H+ [periplasm] + Potassium [periplasm] -> H+ [cytosol] + Potassium [cytosol]
   Genes: WP_012178241.1 or WP_012179390.1 or (WP_012178241.1 and WP_012179073.1)

34. Potassium transport out via proton antiport (periplasm)
   Potassium [cytosol] + H+ [periplasm] -> H+ [cytosol] + Potassium [periplasm]
   Genes: WP_012177394.1 or WP_012177466.1 or WP_012177607.1

35. Manganese (Mn+2) transport out via proton antiport (periplasm)
   Mn2+ [cytosol] + H+ [periplasm] -> H+ [cytosol] + Mn2+ [periplasm]
   Genes: WP_007803328.1

36. Manganese transport in via permease (no H+)
   Mn2+ [periplasm] -> Mn2+ [cytosol]
   Genes: WP_007803463.1

37. Manganese Mn2 transport via ABC system periplasm, EC 3.6.3.35
   ATP [cytosol] + H2O [cytosol] + Mn2+ [periplasm] -> ADP [cytosol] + H+ [cytosol] + Mn2+ [cytosol] + Phosphate [cytosol]
   Genes: WP_012178328.1 and WP_012178329.1 and WP_012178330.1 and WP_012178331.1

38. Zinc (Zn+2) transport out via proton antiport (periplasm)
   Zinc [cytosol] + H+ [periplasm] -> H+ [cytosol] + Zinc [periplasm]
   Genes: WP_007803328.1

39. Zinc transport in via permease (no H+)
   Zinc [periplasm] -> Zinc [cytosol]
   Genes: WP_007803463.1

40. Zinc (Zn+2) transport via ABC system (periplasm), EC 3.6.3.5
   ATP [cytosol] + H2O [cytosol] + Zinc [periplasm] -> ADP [cytosol] + H+ [cytosol] + Phosphate [cytosol] + Zinc [cytosol]
   Genes: WP_012178374.1 and WP_012178376.1 and WP_044028565.1